Glucan Metabolism in Algoriphagus halophilus DSM 15292
Subsystem of EMBL GEMs Algoriphagus halophilus DSM 15292, a genome-scale metabolic model of Algoriphagus halophilus DSM 15292. It holds 5 reactions and 3 genes.
The model file names no subsystems; reactions are grouped by the subsystem or pathway that their identifiers have in BiGG, VMH, KEGG or MetaCyc, so a group may be only a fragment of its pathway.

reaction | equation | compartment | EC | gene rule | PMID
GLS: Glucan hydrolysis by beta-1,4- and beta-1,3 glucosidase | 3 H2O + Beta-1,3/1,4-glucan (Barley, n=4, Glc beta1->3,4 Glc) => 4 D-Glucose | cytosol | - | WP_074223463.1 or WP_074224834.1 | -
GLS2: Glucan hydrolysis by beta-1,4- and beta-1,3 glucosidase | 5 H2O + Beta-1,3/1,4-glucan (Barley, n=6, Glc beta1->3,4 Glc) => 6 D-Glucose | cytosol | - | WP_074223463.1 or WP_074224834.1 | -
GLS2e: Glucan hydrolysis by beta-1,4- and beta-1,3 glucosidase | 249 H2O + Beta-1,3/1,4-glucan (Barley, n=1500, Glc beta1->3,4 Glc) => 250 Beta-1,3/1,4-glucan (Barley, n=6, Glc beta1->3,4 Glc) | extracellular space | - | WP_074224071.1 | -
GLS3e: Glucan hydrolysis by beta-1,4- and beta-1,3 glucosidase | 309 H2O + Beta-1,3/1,4-glucan (Barley, n=1500, Glc beta1->3,4 Glc) => 180 Beta-1,3/1,4-glucan (Barley, n=4, Glc beta1->3,4 Glc) + 130 Beta-1,3/1,4-glucan (Barley, n=6, Glc beta1->3,4 Glc) | extracellular space | - | WP_074224071.1 | -
GLSe: Glucan hydrolysis by beta-1,4- and beta-1,3 glucosidase | 374 H2O + Beta-1,3/1,4-glucan (Barley, n=1500, Glc beta1->3,4 Glc) => 375 Beta-1,3/1,4-glucan (Barley, n=4, Glc beta1->3,4 Glc) | extracellular space | - | WP_074224071.1 | -